A KEGG organism pathway
Organism: Corynebacterium occultum (Prokaryotes > Bacteria > Actinomycetota > Corynebacterium)
The steps and any description are KEGG's general ones. This genome's genes are matched to them by orthology.

## Reactions
  Phosphatidate => CDP-diacylglycerol. CTP + Phosphatidate <=> Diphosphate + CDP-diacylglycerol (R01799, EC 2.7.7.41). Catalysed by phosphatidate cytidylyltransferase: cdsA (COCCU_08860).
  sn-Glycero-3-phosphocholine => sn-Glycerol 3-phosphate + Choline. sn-Glycero-3-phosphocholine + H2O <=> Choline + sn-Glycerol 3-phosphate (R01030, EC 3.1.4.46). Catalysed by glycerophosphoryl diester phosphodiesterase: COCCU_12770, glpQ1 (COCCU_13320), ugpQ (COCCU_13480).
  sn-Glycerol 3-phosphate <=> Glycerone phosphate. sn-Glycerol 3-phosphate + NAD+ <=> Glycerone phosphate + NADH + H+ (R00842, EC 1.1.1.94). Catalysed by glycerol-3-phosphate dehydrogenase (NAD(P)+): gpsA (COCCU_06320).
  1-Acyl-sn-glycerol 3-phosphate => Phosphatidate. Phosphatidate + CoA <=> 1-Acyl-sn-glycerol 3-phosphate + Acyl-CoA (R02241, EC 2.3.1.51). Catalysed by 1-acyl-sn-glycerol-3-phosphate acyltransferase: plsC1 (COCCU_09515).
  sn-Glycerol 3-phosphate <=> Glycerone phosphate. sn-Glycerol 3-phosphate + NADP+ <=> Glycerone phosphate + NADPH + H+ (R00844, EC 1.1.1.94). Catalysed by glycerol-3-phosphate dehydrogenase (NAD(P)+): gpsA.
  sn-Glycerol 3-phosphate <=> Glycerone phosphate. sn-Glycerol 3-phosphate + FAD <=> Glycerone phosphate + FADH2 (R00848, EC 1.1.5.3). Catalysed by glycerol-3-phosphate dehydrogenase: glpD (COCCU_10410).
  sn-Glycero-3-phosphoethanolamine => Ethanolamine + sn-Glycerol 3-phosphate. sn-Glycero-3-phosphoethanolamine + H2O <=> Ethanolamine + sn-Glycerol 3-phosphate (R01470, EC 3.1.4.46). Catalysed by glycerophosphoryl diester phosphodiesterase: COCCU_12770, glpQ1, ugpQ.
  CDP-diacylglycerol => Phosphatidylglycerophosphate. CDP-diacylglycerol + sn-Glycerol 3-phosphate <=> CMP + Phosphatidylglycerophosphate (R01801, EC 2.7.8.5). Catalysed by CDP-diacylglycerol---glycerol-3-phosphate 3-phosphatidyltransferase: pgsA2 (COCCU_08590).
  Phosphatidylglycerol => Cardiolipin. 2 Phosphatidylglycerol <=> Cardiolipin + Glycerol (R07390, EC 2.7.8.-). Catalysed by cardiolipin synthase A/B: cls (COCCU_12340).

Name of this pathway: Glycerophospholipid metabolism - Corynebacterium occultum
KEGG pathway cok00564
Class: Metabolism > Lipid metabolism
